Organism: Micromonas commoda. Proteins placed by automatic annotation (unreviewed entries).

Sub-pathway: GMP from XMP (L-Gln route)
Step 1 of 1: GMP synthase (glutamine-hydrolyzing) (EC 6.3.5.2). Genes: MICPUN_64504 (C1EIA1)
  XMP + L-glutamine + ATP + H2O = GMP + L-glutamate + AMP + diphosphate + 2 H(+) [RHEA:11680]

Pathway: GMP biosynthesis (purine metabolism) in Micromonas commoda.
